L-valine biosynthesis in Kalanchoe fedtschenkoi

Class: Amino-acid biosynthesis. Proteins placed by automatic annotation (unreviewed entries).

Sub-pathway: L-valine from pyruvate
Step 1 of 4: acetolactate synthase (EC 2.2.1.6). Genes: Kaladp0080s0016.v1.1 (A0A7N0UQT5), Kaladp0091s0078.v1.1 (A0A7N0UYP4)
  2 pyruvate + H(+) = (2S)-2-acetolactate + CO2 [RHEA:25249]
Step 2 of 4: ketol-acid reductoisomerase (NADP(+)) (EC 1.1.1.86); ketol-acid reductoisomerase [NAD(P)(+)] (EC 1.1.1.383). Genes: Kaladp0011s1105.v1.1 (A0A7N0RIS5), Kaladp0607s0025.v1.1 (A0A7N0VFL0)
  (2R)-2,3-dihydroxy-3-methylbutanoate + NADP(+) = (2S)-2-acetolactate + NADPH + H(+) [RHEA:22068]
  (2R,3R)-2,3-dihydroxy-3-methylpentanoate + NADP(+) = (S)-2-ethyl-2-hydroxy-3-oxobutanoate + NADPH + H(+) [RHEA:13493]
Step 3 of 4: dihydroxy-acid dehydratase (EC 4.2.1.9). Genes: Kaladp0082s0140.v1.1 (A0A7N0USN0)
  (2R)-2,3-dihydroxy-3-methylbutanoate = 3-methyl-2-oxobutanoate + H2O [RHEA:24809]
  (2R,3R)-2,3-dihydroxy-3-methylpentanoate = (S)-3-methyl-2-oxopentanoate + H2O [RHEA:27694]

Not placed at a step:
Other members. Genes: Kaladp0019s0079.v1.1 (A0A7N0T309), Kaladp0040s0477.v1.1 (A0A7N0TPH6), Kaladp0048s0695.v1.1 (A0A7N0U0T4), Kaladp0055s0471.v1.1 (A0A7N0U7N9)
